Riboflavin biosynthesis in Reichenbachiella faecimaris

Class: Cofactor biosynthesis. Proteins placed by automatic annotation (unreviewed entries).

Sub-pathway: 2-hydroxy-3-oxobutyl phosphate from D-ribulose 5-phosphate
Step 1 of 1: 3,4-dihydroxy-2-butanone-4-phosphate synthase (EC 4.1.99.12); GTP cyclohydrolase II (EC 3.5.4.25). Genes: ribBA (SAMN04488029_0366, A0A1W2G6Q1)
  D-ribulose 5-phosphate = (2S)-2-hydroxy-3-oxobutyl phosphate + formate + H(+) [RHEA:18457]
  GTP + 4 H2O = 2,5-diamino-6-hydroxy-4-(5-phosphoribosylamino)-pyrimidine + formate + 2 phosphate + 3 H(+) [RHEA:23704]

Sub-pathway: 5-amino-6-(D-ribitylamino)uracil from GTP
Step 2 of 4: diaminohydroxyphosphoribosylaminopyrimidine deaminase (EC 3.5.4.26); 5-amino-6-(5-phosphoribosylamino)uracil reductase (EC 1.1.1.193). Genes: SAMN04488029_2764 (A0A1W2GI17)
  2,5-diamino-6-hydroxy-4-(5-phosphoribosylamino)-pyrimidine + H2O + H(+) = 5-amino-6-(5-phospho-D-ribosylamino)uracil + NH4(+) [RHEA:21868]
  5-amino-6-(5-phospho-D-ribitylamino)uracil + NADP(+) = 5-amino-6-(5-phospho-D-ribosylamino)uracil + NADPH + H(+) [RHEA:17845]

Sub-pathway: riboflavin from 2-hydroxy-3-oxobutyl phosphate and 5-amino-6-(D-ribitylamino)uracil
Step 1 of 2: 6,7-dimethyl-8-ribityllumazine synthase (EC 2.5.1.78). Genes: ribH (SAMN04488029_2257, A0A1W2GF04)
  (2S)-2-hydroxy-3-oxobutyl phosphate + 5-amino-6-(D-ribitylamino)uracil = 6,7-dimethyl-8-(1-D-ribityl)lumazine + phosphate + 2 H2O + H(+) [RHEA:26152]
